A KEGG organism pathway
Organism: Brevibacillus parabrevis (Prokaryotes > Bacteria > Bacilli > Brevibacillus)
The steps and any description are KEGG's general ones. This genome's genes are matched to them by orthology.

Reaction sequence 1:
1) L-Histidine <=> D-Histidine (R12313, EC 5.1.1.24). Catalysed by histidine racemase: PSE45_01825.
2) D-Histidine => (2S)-2-Amino-4-{[(1R)-1-carboxy-2-(1H-imidazol-4-yl)ethyl]amino}butanoate. S-Adenosyl-L-methionine + D-Histidine <=> (2S)-2-Amino-4-{[(1R)-1-carboxy-2-(1H-imidazol-4-yl)ethyl]amino}butanoate + 5'-Methylthioadenosine (R12341, EC 2.5.1.152). Catalysed by histidine 2-aminobutanoyltransferase: PSE45_01830.
3) (2S)-2-Amino-4-{[(1R)-1-carboxy-2-(1H-imidazol-4-yl)ethyl]amino}butanoate => Staphylopine. Staphylopine + NADP+ + H2O <=> (2S)-2-Amino-4-{[(1R)-1-carboxy-2-(1H-imidazol-4-yl)ethyl]amino}butanoate + Pyruvate + NADPH + H+ (R12237, EC 1.5.1.52). Catalysed by staphylopine/pseudopaline/yersinopine dehydrogenase: PSE45_01835.

Further reactions:
1-Pyrroline-4-hydroxy-2-carboxylate => 2,5-Dioxopentanoate. 1-Pyrroline-4-hydroxy-2-carboxylate + H2O <=> 2,5-Dioxopentanoate + Ammonia (R02280, EC 3.5.4.22). Catalysed by 1-pyrroline-4-hydroxy-2-carboxylate deaminase: PSE45_21325.
D-Ornithine <=> 5-Amino-2-oxopentanoic acid. D-Ornithine + 2-Oxo acid <=> 5-Amino-2-oxopentanoic acid + D-Amino acid (R02459, EC 2.6.1.21). Catalysed by D-alanine transaminase: dat (PSE45_11400).
D-Arginine <=> 5-Guanidino-2-oxopentanoate. D-Arginine + 2-Oxo acid <=> 5-Guanidino-2-oxopentanoate + D-Amino acid (R02924, EC 2.6.1.21). Catalysed by D-alanine transaminase: dat.
L-Arginine <=> D-Arginine (R00567, EC 5.1.1.10). Catalysed by amino-acid racemase: PSE45_21105.
L-Alanine <=> D-Alanine (R00401, EC 5.1.1.1). Catalysed by alanine racemase: alr (PSE45_02865), alr (PSE45_19745).
D-Alanine <=> Pyruvate. D-Alanine + 2-Oxoglutarate <=> Pyruvate + D-Glutamate (R01148, EC 2.6.1.21). Catalysed by D-alanine transaminase: dat.
D-Alanine => D-Alanyl-D-alanine. ATP + 2 D-Alanine <=> ADP + Orthophosphate + D-Alanyl-D-alanine (R01150, EC 6.3.2.4). Catalysed by D-alanine-D-alanine ligase: PSE45_01810, PSE45_10075.
D-Alanine <=> Pyruvate. D-Amino acid + Pyruvate <=> 2-Oxo acid + D-Alanine (R01344, EC 2.6.1.21). Catalysed by D-alanine transaminase: dat.
L-Glutamine <=> D-Glutamine (R00579, EC 5.1.1.10). Catalysed by amino-acid racemase: PSE45_21105.
D-Glutamine => D-Glutamate. D-Glutamine + H2O <=> D-Glutamate + Ammonia (R01579, EC 3.5.1.2). Catalysed by glutaminase: glsA (PSE45_11105), PSE45_14980; phosphoribosylformylglycinamidine synthase subunit PurQ / glutaminase: purQ (PSE45_03455).
D-Glutamate => UDP-N-acetylmuramoyl-L-alanyl-D-glutamate. ATP + UDP-N-acetylmuramoyl-L-alanine + D-Glutamate <=> ADP + Orthophosphate + UDP-N-acetylmuramoyl-L-alanyl-D-glutamate (R02783, EC 6.3.2.9). Catalysed by UDP-N-acetylmuramoylalanine--D-glutamate ligase: murD (PSE45_17690).
N-Acetyl-D-glutamate <=> N-Acetyl-L-glutamate (R13097, EC 5.1.1.25). Catalysed by L-Ala-D/L-Glu epimerase / N-acetyl-D-glutamate racemase: PSE45_01090.
L-Glutamate <=> D-Glutamate (R00260, EC 5.1.1.3). Catalysed by glutamate racemase: racE (PSE45_08935).
L-Serine <=> D-Serine (R00589, EC 5.1.1.10). Catalysed by amino-acid racemase: PSE45_21105.
D-Serine <=> Pyruvate. D-Serine <=> Pyruvate + Ammonia (R00221, EC 4.3.1.18). Catalysed by D-serine dehydratase: PSE45_12615.
L-Ornithine <=> D-Ornithine (R00672, EC 5.1.1.10). Catalysed by amino-acid racemase: PSE45_21105.
D-Phenylalanine <=> Phenylpyruvate. D-Phenylalanine + 2-Oxoglutarate <=> Phenylpyruvate + D-Glutamate (R01582, EC 2.6.1.21). Catalysed by D-alanine transaminase: dat.
L-Cysteine <=> D-Cysteine (R00903, EC 5.1.1.10). Catalysed by amino-acid racemase: PSE45_21105.
D-Cysteine => Pyruvate. D-Cysteine + H2O <=> Hydrogen sulfide + Ammonia + Pyruvate (R01874, EC 4.4.1.15). Catalysed by D-cysteine desulfhydrase: PSE45_22315.
L-Proline <=> D-Proline (R01255, EC 5.1.1.4). Catalysed by proline racemase: PSE45_21315, PSE45_21330.
LL-2,6-Diaminoheptanedioate <=> meso-2,6-Diaminoheptanedioate (R02735, EC 5.1.1.7). Catalysed by diaminopimelate epimerase: dapF (PSE45_19305).
meso-2,6-Diaminoheptanedioate => L-Lysine. meso-2,6-Diaminoheptanedioate <=> L-Lysine + CO2 (R00451, EC 4.1.1.20). Catalysed by diaminopimelate decarboxylase: lysA (PSE45_11890), PSE45_19865.
L-Lysine <=> D-Lysine (R00460, EC 5.1.1.10). Catalysed by amino-acid racemase: PSE45_21105.
D-Lysine => 6-Amino-2-oxohexanoate. D-Lysine + 2-Oxo acid <=> 6-Amino-2-oxohexanoate + D-Amino acid (R02851, EC 2.6.1.21). Catalysed by D-alanine transaminase: dat.
Pseudopaline + NADP+ + H2O <=> N-[(3S)-3-Amino-3-carboxypropyl]-L-histidine + 2-Oxoglutarate + NADPH + H+ (R13703). Catalysed by staphylopine/pseudopaline/yersinopine dehydrogenase: PSE45_01835.

This pathway is D-Amino acid metabolism - Brevibacillus parabrevis.
KEGG pathway bpab00470
Class: Metabolism > Metabolism of other amino acids

Modules complete in this genome:
Staphylopine biosynthesis, L-histidine => staphylopine (M00949)
